Organism: Dioscorea dumetorum
Source: MapMan bin assignment (PLAZA 5.0)

Genes assigned to this bin (2):
- DDU556G0201
- DDU790G0002

MapMan bin: Cellular respiration > oxidative phosphorylation > ATP synthase complex > assembly > chaperone (ATP11)
Identifier: 2.4.6.3.2
Parent bin: Cellular respiration > oxidative phosphorylation > ATP synthase complex > assembly
